# Protein homeostasis > autophagy > initiation complex > accessory component ATG13

Organism: Oropetium thomaeum
Source: MapMan bin assignment (PLAZA 5.0)

Genes assigned to this bin (2):
- Ot_Chr1_g02887
- Ot_Chr6_g12228

Identifier: 19.3.1.2
Parent bin: Protein homeostasis > autophagy > initiation complex
